MapMan bin: RNA processing > pre-mRNA splicing > U2-type-intron-specific major spliceosome > U4/U6 U5 small nuclear ribonucleoprotein particle (snRNP) > protein factor (SNU23)
Species: Amborella trichopoda
Database: MapMan bin assignment (PLAZA 5.0)
Identifier: 16.2.1.5.2
Parent bin: RNA processing > pre-mRNA splicing > U2-type-intron-specific major spliceosome > U4/U6 U5 small nuclear ribonucleoprotein particle (snRNP)

Genes assigned to this bin (1):
- ATR0767G209
